# Chromatin organisation > post-translational histone modification > PRC1 bifunctional histone ubiquitination and methylation reader complex > core components > modification writer component RING1

Organism: Trifolium pratense
Source: MapMan bin assignment (PLAZA 5.0)

Genes assigned to this bin (2):
- TPR.G16344
- TPR.G38532

Identifier: 12.3.6.1.2
Parent bin: Chromatin organisation > post-translational histone modification > PRC1 bifunctional histone ubiquitination and methylation reader complex > core components
